Organism: Isoalcanivorax pacificus W11-5. Proteins placed by automatic annotation (unreviewed entries).

Sub-pathway: L-glutamate 5-semialdehyde from L-glutamate
Step 1 of 2: glutamate 5-kinase (EC 2.7.2.11). Genes: proB (S7S_03185, A0A0B4XG66)
  L-glutamate + ATP = L-glutamyl 5-phosphate + ADP [RHEA:14877]
Step 2 of 2: glutamate-5-semialdehyde dehydrogenase (EC 1.2.1.41). Genes: proA (S7S_13635, A0A0B4XLI0)
  L-glutamate 5-semialdehyde + phosphate + NADP(+) = L-glutamyl 5-phosphate + NADPH + H(+) [RHEA:19541]

Sub-pathway: L-proline from L-glutamate 5-semialdehyde
Step 1 of 1: pyrroline-5-carboxylate reductase (EC 1.5.1.2). Genes: proC (S7S_18060, A0A0B4XNU3)
  L-proline + NAD(+) = (S)-1-pyrroline-5-carboxylate + NADH + 2 H(+) [RHEA:14105]
  L-proline + NADP(+) = (S)-1-pyrroline-5-carboxylate + NADPH + 2 H(+) [RHEA:14109]

Pathway: L-proline biosynthesis (amino-acid biosynthesis) in Isoalcanivorax pacificus W11-5.
